# Coenzyme metabolism > FMN/FAD biosynthesis

Organism: Oropetium thomaeum
Source: MapMan bin assignment (PLAZA 5.0)

Coenzyme metabolism > FMN/FAD biosynthesis > ribitol kinase (1):
Ot_Chr1_g18373

Coenzyme metabolism > FMN/FAD biosynthesis > FAD synthetase (RibF) (1):
Ot_Chr4_gn35084

Coenzyme metabolism > FMN/FAD biosynthesis > FAD pyrophosphatase (1):
Ot_Chr2_gn32143

Coenzyme metabolism > FMN/FAD biosynthesis > monofunctional GTP cyclohydrolase II (RibA) (1):
Ot_Chr5_g04880

Coenzyme metabolism > FMN/FAD biosynthesis > bifunctional GTP cyclohydrolase II (RibA) and DHBP synthase (RibB) (2):
Ot_Chr1_gn31667, Ot_Chr9_g20365

Coenzyme metabolism > FMN/FAD biosynthesis > pyrimidine deaminase (PyrD) (1):
Ot_Chr4_g21376

Coenzyme metabolism > FMN/FAD biosynthesis > pyrimidine reductase (PyrR) (1):
Ot_Chr1_g11180

Coenzyme metabolism > FMN/FAD biosynthesis > pyrimidine phosphatase (PyrP) (2):
Ot_Chr2_g06330, Ot_Chr6_g12336

Coenzyme metabolism > FMN/FAD biosynthesis > lumazine synthase (RibE) (1):
Ot_Chr6_g12003

Coenzyme metabolism > FMN/FAD biosynthesis > riboflavin synthase (RibC) (1):
Ot_Chr10_g24099

Coenzyme metabolism > FMN/FAD biosynthesis > riboflavin kinase (1):
Ot_Chr1_gn30638

Identifier: 7.10
Parent bin: Coenzyme metabolism
Child terms with annotated genes: Coenzyme metabolism > FMN/FAD biosynthesis > ribitol kinase (1); Coenzyme metabolism > FMN/FAD biosynthesis > FAD synthetase (RibF) (1); Coenzyme metabolism > FMN/FAD biosynthesis > FAD pyrophosphatase (1); Coenzyme metabolism > FMN/FAD biosynthesis > monofunctional GTP cyclohydrolase II (RibA) (1); Coenzyme metabolism > FMN/FAD biosynthesis > bifunctional GTP cyclohydrolase II (RibA) and DHBP synthase (RibB) (2); Coenzyme metabolism > FMN/FAD biosynthesis > pyrimidine deaminase (PyrD) (1); Coenzyme metabolism > FMN/FAD biosynthesis > pyrimidine reductase (PyrR) (1); Coenzyme metabolism > FMN/FAD biosynthesis > pyrimidine phosphatase (PyrP) (2); Coenzyme metabolism > FMN/FAD biosynthesis > lumazine synthase (RibE) (1); Coenzyme metabolism > FMN/FAD biosynthesis > riboflavin synthase (RibC) (1); Coenzyme metabolism > FMN/FAD biosynthesis > riboflavin kinase (1)
